7,8-dihydroneopterin triphosphate biosynthesis in Veillonella rodentium

Class: Cofactor biosynthesis. Proteins placed by automatic annotation (unreviewed entries).

Sub-pathway: 7,8-dihydroneopterin triphosphate from GTP
Step 1 of 1: GTP cyclohydrolase I (EC 3.5.4.16). Genes: folE_1 (SAMEA44547418_00512, A0A239YM55), folE_2 (SAMEA44547418_01273, A0A239ZDX2)
  GTP + H2O = 7,8-dihydroneopterin 3'-triphosphate + formate + H(+) [RHEA:17473]
